Organism: Homo sapiens
Evidence: text mining, prediction, high-throughput screens or automatic expansion of pathway diagrams; not curated as such by hand

Text-mined or predicted regulation:
1. Transcription factors without a cited paper, each regulates transcription of [this gene product]: ATF2, BATF, BCL11A, BCL6, BHLHE40, CREB1, CREM, EBF1, ELF1, EPAS1, ERG, ETV1, FOXO1, FOXP2, GABPA, GRHL2, HNF4G, HOXA9, KLF4, MAF, MAZ, MEF2A, MEF2C, MXI1, MYB, MYC, MYCN, MYOD1, NFATC1, NFIC, NR2F6, PAX5, PBX3, POU2F2, PPARG, RBPJ, RELA, RUNX2, RXRA, SMAD5, STAT5A, STAT5B, TBX21, TCF12, TCF3, TERF1, TERF2, TFAP4, TP53, TWIST1, VDR, YY1, ZBED1, ZEB1, ZHX2, ZNF207, ZNF750 [ReMap, DoRothEA confidence D]; CEBPA, E2F1, ESR1, FOS, FOXA1, FOXP1, GATA2, GATA3, HNF4A, TFAP2C [PAZAR, DoRothEA confidence D]; CTCF, STAT1 [ARACNe-GTEx, PAZAR, ReMap, DoRothEA confidence B]; E2F7, IRF4, RUNX3 [HOCOMOCO, ReMap, DoRothEA confidence C]; ETS1, TAL1 [PAZAR, ReMap, DoRothEA confidence B]; MAX [JASPAR, ReMap, DoRothEA confidence C]; RUNX1 [HOCOMOCO, PAZAR, ReMap, DoRothEA confidence B]

Target: SMG6
Identifier: Q86US8
Protein name: Telomerase-binding protein EST1A